IMP biosynthesis via salvage pathway in Candidatus Tokpelaia hoelldobleri

Class: Purine metabolism. Proteins placed by automatic annotation (unreviewed entries).

Sub-pathway: IMP from hypoxanthine
Step 1 of 1: hypoxanthine phosphoribosyltransferase (EC 2.4.2.8). Genes: BHV28_15400 (A0A1U9JWJ2)
  GMP + diphosphate = guanine + 5-phospho-alpha-D-ribose 1-diphosphate [RHEA:25424]
  IMP + diphosphate = hypoxanthine + 5-phospho-alpha-D-ribose 1-diphosphate [RHEA:17973]
